# Ubiquinone and other terpenoid-quinone biosynthesis - Babesia bigemina
KEGG pathway bbig00130
Organism: Babesia bigemina (Eukaryotes > Protists > Alveolates > Apicomplexans)
Derived from the reference map by orthology, which does not show that the pathway is active here.
Only part of this genome's gene assignments is listed here.
Class: Metabolism > Metabolism of cofactors and vitamins

## Reactions
* 4-Hydroxybenzoate + all-trans-Polyprenyl diphosphate => 4-Hydroxy-3-polyprenylbenzoate. all-trans-Polyprenyl diphosphate + 4-Hydroxybenzoate <=> 4-Hydroxy-3-polyprenylbenzoate + Diphosphate (R05000, EC 2.5.1.39). Catalysed by 4-hydroxybenzoate polyprenyltransferase: BBBOND_0301680.
* 2-Methoxy-6-all-trans-polyprenyl-1,4-benzoquinol => 5-Methoxy-2-methyl-3-(all-trans-polyprenyl)benzene-1,4-diol. S-Adenosyl-L-methionine + 2-Methoxy-6-all-trans-polyprenyl-1,4-benzoquinol <=> S-Adenosyl-L-homocysteine + 5-Methoxy-2-methyl-3-(all-trans-polyprenyl)benzene-1,4-diol (R09737, EC 2.1.1.201). Catalysed by 2-methoxy-6-polyprenyl-1,4-benzoquinol methylase: BBBOND_0312600.
* 2-Polyprenyl-6-methoxy-1,4-benzoquinone + S-Adenosyl-L-methionine <=> 2-Polyprenyl-3-methyl-6-methoxy-1,4-benzoquinone + S-Adenosyl-L-homocysteine (R08774). Catalysed by 2-methoxy-6-polyprenyl-1,4-benzoquinol methylase: BBBOND_0312600.
